# Integrated stress response (ISR) signaling pathway - Leuconostoc koreense
KEGG pathway lkn04156
Organism: Leuconostoc koreense (Prokaryotes > Bacteria > Bacilli > Leuconostoc)
The steps and any description are KEGG's general ones. This genome's genes are matched to them by orthology.
Only part of this genome's gene assignments is listed here.
Class: Cellular Processes > Cell growth and death

Genes:
dnaK (FGL74_01595): molecular chaperone DnaK [K04043]
groL (FGL74_03280): chaperonin GroEL [K04077; EC 5.6.1.7]
